C1r,C1s Complex (Complement C1s subcomponent, C1S, UniProt Q0VCX1)

Organism: Bos taurus
EC: 3.4.21.42

Function:
C1s B chain is a serine protease that combines with C1q and C1r to form C1, the first component of the classical pathway of the complement system. C1r activates C1s so that it can, in turn, activate C2 and C4 (By similarity).

Reactions it takes part in:
Complement C1r subcomponent + Complement C1s subcomponent + Calcium => C1r,C1s Complex
C1r,C1s Complex + Complement C1q => [Complement C1q:C1r,C1s Complex]

Regulation:
[Complement C1q:C1r,C1s Complex] activates (+) Complement C2 with Mg++
[Complement C1q:C1r,C1s Complex] activates (+) Complement C4